One subsystem of Gut microbiome atlas model msp_0400, a genome-scale metabolic model of unclassified Ruminococcaceae (metagenomic species pangenome msp_0400): 4 reactions.
The model file names no subsystems; reactions are grouped by the subsystem or pathway that their identifiers have in BiGG, VMH, KEGG or MetaCyc, so a group may be only a fragment of its pathway.

1. CTP:3-deoxy-D-manno-octulosonate cytidylyltransferase, EC 2.7.7.38
   CTP + KDO → PPi + CMP-KDO  (cytosol)

2. sedoheptulose 7-phosphate isomerase, EC 5.-.-.-
   Sedoheptulose7-phosphate ⇌ D-Glycero-D-manno-heptose7-phosphate  (cytosol)

3. D-glycero-D-manno-heptose 1,7-bisphosphate phosphatase, EC 3.1.-.-
   H2O + D-Glycero-D-manno-heptose1-7-bisphosphate → Phosphate + H+ + D-Glycero-D-manno-heptose1-phosphate  (cytosol)

4. (R)-3-Hydroxytetradecanoly-[acyl-carrier-protein]:UDP-N-acetyl-, EC 2.3.1.129
   UDP-N-acetylglucosamine + HMA → UDP-3-O-(beta-hydroxymyristoyl)-N-acetylglucosamine + ACP  (cytosol)

Subsystem: Lipopolysaccharide biosynthesis